Organism: Trochodendron aralioides
Source: MapMan bin assignment (PLAZA 5.0)

Genes assigned to this bin (1):
- TAR626G0290

MapMan bin: Protein translocation > nucleus > nucleocytoplasmic transport > nuclear pore complex (NPC) > nuclear basket > nucleoporin (NUA)
Identifier: 23.5.1.1.5.2
Parent bin: Protein translocation > nucleus > nucleocytoplasmic transport > nuclear pore complex (NPC) > nuclear basket
